Organism: Prevotella communis. Proteins placed by automatic annotation (unreviewed entries).

Sub-pathway: 3-deoxy-D-manno-octulosonate from D-ribulose 5-phosphate
Step 2 of 3: 3-deoxy-8-phosphooctulonate synthase (EC 2.5.1.55). Genes: SAMN04487901_10518 (A0A1G7V0T7)
  D-arabinose 5-phosphate + phosphoenolpyruvate + H2O = 3-deoxy-alpha-D-manno-2-octulosonate-8-phosphate + phosphate [RHEA:14053]

Pathway: 3-deoxy-D-manno-octulosonate biosynthesis (carbohydrate biosynthesis) in Prevotella communis.
